Organism: Selaginella moellendorffii
Source: MapMan bin assignment (PLAZA 5.0)

Genes assigned to this bin (1):
- SMO228G0153

MapMan bin: Protein biosynthesis > organelle machinery > mitochondrial ribosome > large ribosomal subunit proteome > component mtRPL22
Identifier: 17.7.1.1.21
Parent bin: Protein biosynthesis > organelle machinery > mitochondrial ribosome > large ribosomal subunit proteome
